Kabuki Syndrome 1
Mus musculus, Rat Genome Database disease ontology annotations

Identifier: DOID:9001255
Synonyms: KABUK1
Parent terms: is a Kabuki syndrome
Evidence codes: ISO sequence orthology

Genes annotated directly (7):
- Kmt2b (lysine (K)-specific methyltransferase 2B): ISO from ClinVar PMID:25741868
- Hcfc1 (host cell factor C1): ISO from ClinVar PMID:25741868
- Kmt2d (lysine (K)-specific methyltransferase 2D): ISO from OMIM; ISO from ClinVar PMID:16199547
- Kmt2a (lysine (K)-specific methyltransferase 2A): ISO from ClinVar PMID:25741868
- Kdm6a (lysine (K)-specific demethylase 6A): ISO from ClinVar PMID:23076834
- Zbtb24 (zinc finger and BTB domain containing 24): ISO from ClinVar PMID:25741868
- Dnmt3b (DNA methyltransferase 3B): ISO from ClinVar PMID:25741868
